Synthesis and degradation of ketone bodies in Xenopus laevis
Subsystem of Path2Models BMID000000140919, a genome-scale metabolic model of Xenopus laevis. It holds 5 reactions and 11 genes.
The model assigns no subsystems; reactions are grouped by the KEGG pathway of their KEGG reaction, so a group may be only a fragment of its pathway. Arrows are two-way because the pipeline did not curate directions.

1. (R)-3-Hydroxybutanoate:NAD+ oxidoreductase (MNXR943_i), EC 1.1.1.30
   (R)-3-hydroxybutanoate + NAD(+) <=> H(+) + NADH(2-) + acetoacetate  (intracellular)
   Genes: bdh2.L

2. (S)-3-hydroxy-3-methylglutaryl-CoA acetoacetate-lyase (acetyl-CoA-forming) (MNXR2984_i), EC 4.1.3.4
   acetoacetate + acetyl-CoA(4-) <=> (3S)-3-hydroxy-3-methylglutaryl-CoA(5-)  (intracellular)
   Genes: hmgcl.S

3. acetyl-CoA:acetoacetyl-CoA C-acetyltransferase (thioester-hydrolysing, carboxymethyl-forming) (MNXR2982_i), EC 2.3.3.10, 4.1.3.5
   H(+) + CoA + (3S)-3-hydroxy-3-methylglutaryl-CoA(5-) <=> acetoacetyl-CoA(4-) + H2O + acetyl-CoA(4-)  (intracellular)
   Genes: 100505431 or hmgcs1.L or hmgcs1.S

4. Acetyl-CoA:acetyl-CoA C-acetyltransferase (MNXR341_i), EC 2.3.1.16, 2.3.1.9
   CoA + acetoacetyl-CoA(4-) <=> 2 acetyl-CoA(4-)  (intracellular)
   Genes: acat2.L or acat2.S or MGC81403 or acat1.L or acat1.S

5. succinyl-CoA:acetoacetate CoA-transferase (MNXR3946_i), EC 2.8.3.5
   acetoacetate + succinyl-CoA(5-) <=> acetoacetyl-CoA(4-) + succinate(2-)  (intracellular)
   Genes: oxct1.L

Genes: acat2.L, acat2.S, MGC81403, acat1.L, acat1.S, 100505431, hmgcs1.L, hmgcs1.S, hmgcl.S, bdh2.L, oxct1.L